A KEGG organism pathway
Organism: Neobacillus niacini (Prokaryotes > Bacteria > Bacilli > Neobacillus)
Derived from the reference map by orthology, which does not show that the pathway is active here.
Only part of this genome's gene assignments is listed here.

[Reactions]
- Succinate + Quinone => Fumarate + Hydroquinone. Quinone + Succinate <=> Hydroquinone + Fumarate (R02164, EC 1.3.5.1). Catalysed by succinate dehydrogenase flavoprotein subunit: sdhA (ACN6MT_11850); succinate dehydrogenase iron-sulfur subunit: sdhB (ACN6MT_11855).
- Ubiquinone + NADH + H+ => Ubiquinol + NAD+. Ubiquinone + NADH + H+ + 4 H+ <=> Ubiquinol + NAD+ + 4 H+ (R11945, EC 7.1.1.2). Catalysed by NADH-quinone oxidoreductase subunit H: nuoH (ACN6MT_05335); NADH-quinone oxidoreductase subunit I: nuoI (ACN6MT_05340); NADH-quinone oxidoreductase subunit K: nuoK (ACN6MT_05350); NADH-quinone oxidoreductase subunit L: nuoL (ACN6MT_05355); NADH-quinone oxidoreductase subunit M: ACN6MT_05360; NADH-quinone oxidoreductase subunit N: nuoN (ACN6MT_05365).

[Other genes on the map]
- atpB (ACN6MT_05200): F-type H+-transporting ATPase subunit a [K02108]
- atpB (ACN6MT_27055): F-type H+-transporting ATPase subunit a [K02108]
- atpE (ACN6MT_05205): F-type H+-transporting ATPase subunit c [K02110]
- atpA (ACN6MT_05220): F-type H+/Na+-transporting ATPase subunit alpha [K02111; EC 7.1.2.2, 7.2.2.1]
- atpG (ACN6MT_05225): F-type H+-transporting ATPase subunit gamma [K02115]
- cyoE (ACN6MT_25535): heme o synthase [K02257; EC 2.5.1.141]
- cyoE (ACN6MT_28040): heme o synthase [K02257; EC 2.5.1.141]
- ACN6MT_14355: cytochrome c oxidase subunit II [K02275; EC 7.1.1.9]
- coxB (ACN6MT_25530): cytochrome c oxidase subunit II [K02275; EC 7.1.1.9]
- ACN6MT_28030: cytochrome c oxidase subunit II [K02275; EC 7.1.1.9]
- ctaF (ACN6MT_25515): cytochrome c oxidase subunit IV [K02277; EC 7.1.1.9]
- qoxC (ACN6MT_21780): cytochrome aa3-600 menaquinol oxidase subunit III [K02828; EC 7.1.1.5]
- qoxD (ACN6MT_21785): cytochrome aa3-600 menaquinol oxidase subunit IV [K02829; EC 7.1.1.5]
- qcrB (ACN6MT_14090): quinol---cytochrome c reductase cytochrome b subunit, bacillus type [K03887; EC 7.1.1.8]

This pathway is Oxidative phosphorylation - Neobacillus niacini.
KEGG pathway nna00190
Class: Metabolism > Energy metabolism

[Modules complete in this genome]
- Cytochrome bc1 complex respiratory unit (M00151)
- Cytochrome c oxidase, prokaryotes (M00155)
- Cytochrome aa3-600 menaquinol oxidase (M00416)
- F-type ATPase, prokaryotes and chloroplasts (M00157)
